L-histidine biosynthesis in Komagataeibacter sucrofermentans

Class: Amino-acid biosynthesis. Proteins placed by automatic annotation (unreviewed entries).

Sub-pathway: L-histidine from 5-phospho-alpha-D-ribose 1-diphosphate
Step 1 of 9: ATP phosphoribosyltransferase (EC 2.4.2.17). Genes: hisG (CFR77_07655, A0A318QW04)
  1-(5-phospho-beta-D-ribosyl)-ATP + diphosphate = 5-phospho-alpha-D-ribose 1-diphosphate + ATP [RHEA:18473]
Step 2 of 9: phosphoribosyl-ATP diphosphatase (EC 3.6.1.31). Genes: hisE (CFR77_07380, A0A318QVP3)
  1-(5-phospho-beta-D-ribosyl)-ATP + H2O = 1-(5-phospho-beta-D-ribosyl)-5'-AMP + diphosphate + H(+) [RHEA:22828]
Step 3 of 9: phosphoribosyl-AMP cyclohydrolase (EC 3.5.4.19); phosphoribosyl-ATP diphosphatase (EC 3.6.1.31). Genes: hisI (CFR77_04760, A0A318R2A1)
  1-(5-phospho-beta-D-ribosyl)-5'-AMP + H2O = 1-(5-phospho-beta-D-ribosyl)-5-[(5-phospho-beta-D-ribosylamino)methylideneamino]imidazole-4-carboxamide [RHEA:20049]
  1-(5-phospho-beta-D-ribosyl)-ATP + H2O = 1-(5-phospho-beta-D-ribosyl)-5'-AMP + diphosphate + H(+) [RHEA:22828]
Step 4 of 9: 1-(5-phosphoribosyl)-5-[(5-phosphoribosylamino)methylideneamino]imidazole-4-carboxamide isomerase (EC 5.3.1.16). Genes: hisA (CFR77_07370, A0A318QHT8)
  1-(5-phospho-beta-D-ribosyl)-5-[(5-phospho-beta-D-ribosylamino)methylideneamino]imidazole-4-carboxamide = 5-[(5-phospho-1-deoxy-D-ribulos-1-ylimino)methylamino]-1-(5-phospho-beta-D-ribosyl)imidazole-4-carboxamide [RHEA:15469]
Step 5 of 9: imidazole glycerol-phosphate synthase (EC 4.3.2.10). Genes: hisF (CFR77_07375, A0A318QNW1)
  5-[(5-phospho-1-deoxy-D-ribulos-1-ylimino)methylamino]-1-(5-phospho-beta-D-ribosyl)imidazole-4-carboxamide + L-glutamine = D-erythro-1-(imidazol-4-yl)glycerol 3-phosphate + 5-amino-1-(5-phospho-beta-D-ribosyl)imidazole-4-carboxamide + L-glutamate + H(+) [RHEA:24793]
Step 5 of 9: imidazole glycerol-phosphate synthase (EC 4.3.2.10); glutaminase (EC 3.5.1.2). Genes: hisH (CFR77_07365, A0A318R167)
  5-[(5-phospho-1-deoxy-D-ribulos-1-ylimino)methylamino]-1-(5-phospho-beta-D-ribosyl)imidazole-4-carboxamide + L-glutamine = D-erythro-1-(imidazol-4-yl)glycerol 3-phosphate + 5-amino-1-(5-phospho-beta-D-ribosyl)imidazole-4-carboxamide + L-glutamate + H(+) [RHEA:24793]
  L-glutamine + H2O = L-glutamate + NH4(+) [RHEA:15889]
Step 6 of 9: imidazoleglycerol-phosphate dehydratase (EC 4.2.1.19). Genes: hisB (CFR77_07355, A0A318QJG4)
  D-erythro-1-(imidazol-4-yl)glycerol 3-phosphate = 3-(imidazol-4-yl)-2-oxopropyl phosphate + H2O [RHEA:11040]
Step 7 of 9: histidinol-phosphate transaminase (EC 2.6.1.9). Genes: hisC (CFR77_10665, A0A318QKU3), hisC (CFR77_03015, A0A318QSF8)
  L-histidinol phosphate + 2-oxoglutarate = 3-(imidazol-4-yl)-2-oxopropyl phosphate + L-glutamate [RHEA:23744]
Step 9 of 9: histidinol dehydrogenase (EC 1.1.1.23). Genes: hisD (CFR77_07660, A0A318QVU1)
  L-histidinol + 2 NAD(+) + H2O = L-histidine + 2 NADH + 3 H(+) [RHEA:20641]

Not placed at a step:
Other members. Genes: hisZ (CFR77_01235, A0A318QSB0)
